A KEGG organism pathway
Organism: Kitasatospora albolonga (Prokaryotes > Bacteria > Actinomycetota > Kitasatospora)
Genes are placed on KEGG's reference pathway by orthology. The organism may not use every step.

Reactions:
  L-Glutamate => L-Glutamyl 5-phosphate. ATP + L-Glutamate <=> ADP + L-Glutamyl 5-phosphate (R00239, EC 2.7.2.11). Catalysed by glutamate 5-kinase: B7C62_09580.
  L-Glutamyl 5-phosphate => L-Glutamate 5-semialdehyde. L-Glutamate 5-semialdehyde + Orthophosphate + NADP+ <=> L-Glutamyl 5-phosphate + NADPH + H+ (R03313, EC 1.2.1.41). Catalysed by glutamate-5-semialdehyde dehydrogenase: B7C62_09570.

This pathway is Carbapenem biosynthesis - Kitasatospora albolonga.
KEGG pathway kab00332
Class: Metabolism > Biosynthesis of other secondary metabolites

Carbapenems are broad-spectrum beta-lactam antibiotics, which are often considered as the antibiotics of last resort. A naturally occurring carbapenem, thienamycin, was first discovered in Streptomyces cattleya. This diagram shows how a simple carbapenem, carbapenem-3-carboxylate, is synthesized from malonyl-CoA and pyrroline-5-carboxylate. For structurally complex carbapenems, such as thienamycin, olivanic acid, epi-thienamycin and carbapenems of the OA-6129 group, uncertainty remains about the mechanism and timing for the inversion of the C-5 carbapenam bridgehead, the desaturation of the C-2/C-3 bond and the attachment of the C-2 and C-6 side chains.
